L-histidine biosynthesis in Streptomyces diacarni

Class: Amino-acid biosynthesis. Proteins placed by automatic annotation (unreviewed entries).

Sub-pathway: L-histidine from 5-phospho-alpha-D-ribose 1-diphosphate
Step 1 of 9: ATP phosphoribosyltransferase (EC 2.4.2.17). Genes: hisG (DTL70_27390, A0A367EH51)
  1-(5-phospho-beta-D-ribosyl)-ATP + diphosphate = 5-phospho-alpha-D-ribose 1-diphosphate + ATP [RHEA:18473]
Step 2 of 9: phosphoribosyl-ATP diphosphatase (EC 3.6.1.31). Genes: hisE (DTL70_27385, A0A367EHU5)
  1-(5-phospho-beta-D-ribosyl)-ATP + H2O = 1-(5-phospho-beta-D-ribosyl)-5'-AMP + diphosphate + H(+) [RHEA:22828]
Step 3 of 9: phosphoribosyl-AMP cyclohydrolase (EC 3.5.4.19); phosphoribosyl-ATP diphosphatase (EC 3.6.1.31). Genes: hisI (DTL70_16425, A0A367EVG4)
  1-(5-phospho-beta-D-ribosyl)-5'-AMP + H2O = 1-(5-phospho-beta-D-ribosyl)-5-[(5-phospho-beta-D-ribosylamino)methylideneamino]imidazole-4-carboxamide [RHEA:20049]
  1-(5-phospho-beta-D-ribosyl)-ATP + H2O = 1-(5-phospho-beta-D-ribosyl)-5'-AMP + diphosphate + H(+) [RHEA:22828]
Step 4 of 9: 1-(5-phosphoribosyl)-5-[(5-phosphoribosylamino)methylideneamino]imidazole-4-carboxamide isomerase (EC 5.3.1.16); phosphoribosylanthranilate isomerase (EC 5.3.1.24). Genes: priA (DTL70_16490, A0A367EX47)
  1-(5-phospho-beta-D-ribosyl)-5-[(5-phospho-beta-D-ribosylamino)methylideneamino]imidazole-4-carboxamide = 5-[(5-phospho-1-deoxy-D-ribulos-1-ylimino)methylamino]-1-(5-phospho-beta-D-ribosyl)imidazole-4-carboxamide [RHEA:15469]
  N-(5-phospho-beta-D-ribosyl)anthranilate = 1-(2-carboxyphenylamino)-1-deoxy-D-ribulose 5-phosphate [RHEA:21540]
Step 5 of 9: imidazole glycerol-phosphate synthase (EC 4.3.2.10). Genes: hisF (DTL70_16480, A0A367EWP7)
  5-[(5-phospho-1-deoxy-D-ribulos-1-ylimino)methylamino]-1-(5-phospho-beta-D-ribosyl)imidazole-4-carboxamide + L-glutamine = D-erythro-1-(imidazol-4-yl)glycerol 3-phosphate + 5-amino-1-(5-phospho-beta-D-ribosyl)imidazole-4-carboxamide + L-glutamate + H(+) [RHEA:24793]
Step 5 of 9: imidazole glycerol-phosphate synthase (EC 4.3.2.10); glutaminase (EC 3.5.1.2). Genes: hisH (DTL70_16495, A0A367EVI8)
  5-[(5-phospho-1-deoxy-D-ribulos-1-ylimino)methylamino]-1-(5-phospho-beta-D-ribosyl)imidazole-4-carboxamide + L-glutamine = D-erythro-1-(imidazol-4-yl)glycerol 3-phosphate + 5-amino-1-(5-phospho-beta-D-ribosyl)imidazole-4-carboxamide + L-glutamate + H(+) [RHEA:24793]
  L-glutamine + H2O = L-glutamate + NH4(+) [RHEA:15889]
Step 6 of 9: imidazoleglycerol-phosphate dehydratase (EC 4.2.1.19). Genes: hisB (DTL70_16500, A0A367EVA2)
  D-erythro-1-(imidazol-4-yl)glycerol 3-phosphate = 3-(imidazol-4-yl)-2-oxopropyl phosphate + H2O [RHEA:11040]
Step 7 of 9: histidinol-phosphate transaminase (EC 2.6.1.9). Genes: hisC (DTL70_16505, A0A367EWV6)
  L-histidinol phosphate + 2-oxoglutarate = 3-(imidazol-4-yl)-2-oxopropyl phosphate + L-glutamate [RHEA:23744]
Step 8 of 9: histidinol-phosphatase (EC 3.1.3.15); inositol-phosphate phosphatase (EC 3.1.3.25). Genes: hisN (DTL70_22550, A0A367EN58)
  L-histidinol phosphate + H2O = L-histidinol + phosphate [RHEA:14465]
  a myo-inositol phosphate + H2O = myo-inositol + phosphate [RHEA:24056]
Step 9 of 9: histidinol dehydrogenase (EC 1.1.1.23). Genes: hisD (DTL70_16510, A0A367EVA6)
  L-histidinol + 2 NAD(+) + H2O = L-histidine + 2 NADH + 3 H(+) [RHEA:20641]

Not placed at a step:
Other members. Genes: hisD (DTL70_31280, A0A367E8P6)
